Organism: Pontibacter ramchanderi. Proteins placed by automatic annotation (unreviewed entries).

Member: anhydro-N-acetylmuramic acid kinase (EC 2.7.1.170). Genes: anmK (BD749_0980, A0A2N3V323)
  1,6-anhydro-N-acetyl-beta-muramate + ATP + H2O = N-acetyl-D-muramate 6-phosphate + ADP + H(+) [RHEA:24952]

Pathway: peptidoglycan recycling (cell wall biogenesis) in Pontibacter ramchanderi.
